Protoporphyrin-IX biosynthesis in Sphingomonas melonis

Class: Porphyrin-containing compound metabolism. Proteins placed by automatic annotation (unreviewed entries).

Sub-pathway: 5-aminolevulinate from glycine
Step 1 of 1: 5-aminolevulinate synthase (EC 2.3.1.37). Genes: HD841_000634 (A0A7Y9K1Y2)
  succinyl-CoA + glycine + H(+) = 5-aminolevulinate + CO2 + CoA [RHEA:12921]

Sub-pathway: coproporphyrinogen-III from 5-aminolevulinate
Step 1 of 4: porphobilinogen synthase (EC 4.2.1.24). Genes: HD841_001816 (A0A7Y9K1L8)
  2 5-aminolevulinate = porphobilinogen + 2 H2O + H(+) [RHEA:24064]
Step 2 of 4: hydroxymethylbilane synthase (EC 2.5.1.61). Genes: hemC (HD841_000288, A0A7Y9K126)
  4 porphobilinogen + H2O = hydroxymethylbilane + 4 NH4(+) [RHEA:13185]
Step 4 of 4: uroporphyrinogen decarboxylase (EC 4.1.1.37). Genes: hemE (HD841_000215, A0A7Y9K005)
  uroporphyrinogen III + 4 H(+) = coproporphyrinogen III + 4 CO2 [RHEA:19865]

Sub-pathway: protoporphyrinogen-IX from coproporphyrinogen-III (AdoMet route)
Step 1 of 1: coproporphyrinogen dehydrogenase (EC 1.3.98.3). Genes: HD841_000800 (A0A7Y9K0K8), HD841_002801 (A0A7Y9K3G6)
  coproporphyrinogen III + 2 S-adenosyl-L-methionine = protoporphyrinogen IX + 2 5'-deoxyadenosine + 2 L-methionine + 2 CO2 [RHEA:15425]

Sub-pathway: protoporphyrin-IX from protoporphyrinogen-IX
Step 1 of 1. Genes: HD841_000214 (A0A7Y9K1J0)
  protoporphyrinogen IX + 3 A = protoporphyrin IX + 3 AH2 [RHEA:62000]
